Organism: Natronosalvus vescus CGA3, genome GCF_023973145.1 (Euryarchaeota); 1 of 7 orthologous groups of one pathway present.

- DotG, Type IVB secretion/DNA transfer system protein DotG/IcmE, contains pentapeptide repeats (COG1357): NGM68_RS11255 (WP_252698222.1, 477 aa)
Not found in this genome: DotC (COG6034), DotD (COG6035), DotE (COG6036), DotF (COG6037), DotH (COG6038), DotN (COG6039)

Pathway or system: Type IVB secretion/DNA transfer system.
